EMBL GEMs Segniliparus rotundus DSM 44985, a genome-scale metabolic model of Segniliparus rotundus DSM 44985: subsystems with one or two reactions
The model file names no subsystems; reactions are grouped by the subsystem or pathway that their identifiers have in BiGG, VMH, KEGG or MetaCyc, so a group may be only a fragment of its pathway.

Aromatic Acid Breakdown
1. HPA permease (3HOXPACt2pp)
   H+ [periplasm] + 3 Hydroxyphenylacetic acid [periplasm] → H+ [cytosol] + 3 Hydroxyphenylacetic acid [cytosol]
   Genes: WP_013139717.1
2. HPA monooxygenase (3HPAOX), EC 1.14.14.9
   H+ + NADH + O2 + 3 Hydroxyphenylacetic acid → H2O + NAD+ + 3-4-Dihydroxyphenylacetate  (cytosol)

Urea cycle and metabolism of amino groups
1. 4-Aminobutyraldehyde:NAD+ oxidoreductase (4ABUTD), EC 1.2.1.3
   4-Aminobutanal + H2O + NADP+ → 4-Aminobutanoate + 2 H+ + NADPH  (cytosol)
   Genes: WP_013138967.1

Aminosugars metabolism
1. Phosphoacetylglucosamine mutase (ACGAMPM), EC 5.4.2.3
   N-Acetyl-D-glucosamine 6-phosphate ⇌ N-Acetyl-D-glucosamine 1-phosphate  (cytosol)
   Genes: WP_013137288.1

Nucleotide Metabolism
1. Adenylate kinase (Inorganic triphosphate) (ADK2), EC 2.7.4.3
   AMP + Inorganic triphosphate ⇌ ADP + Diphosphate  (cytosol)
   Genes: WP_013139769.1
2. CTP synthase  NH3 (CTPS1), EC 6.3.4.2
   ATP + Ammonium + UTP → ADP + CTP + 2 H+ + Phosphate  (cytosol)
   Genes: WP_013139432.1

Purine synthesis
1. Adenosine kinase (ADNK3)
   Adenosine + GTP → AMP + GDP + H+  (cytosol)
   Genes: WP_013139859.1
2. Adenosine kinase (ADNK4)
   Adenosine + DGTP → AMP + DGDP + H+  (cytosol)
   Genes: WP_013139859.1

Thiamine metabolism
1. 4 amino 5 hydroxymethyl 2 methylpyrimidine synthetase (AHMMPS)
   5-amino-1-(5-phospho-D-ribosyl)imidazole + 2 H+ → 4-Amino-5-hydroxymethyl-2-methylpyrimidine + Glycolaldehyde + Phosphate  (cytosol)
   Genes: WP_083777913.1

IMP Biosynthesis
1. Phosphoribosylaminoimidazole carboxylase (AIRCr), EC 4.1.1.21
   5-amino-1-(5-phospho-D-ribosyl)imidazole + CO2 ⇌ 5-amino-1-(5-phospho-D-ribosyl)imidazole-4-carboxylate + H+  (cytosol)
   Genes: (WP_013137568.1 and WP_013139849.1) or (WP_013139848.1 and WP_013139849.1)

Glycerolipid metabolism
1. Alcohol dehydrogenase  glycerol  NADP (ALCD19y), EC 1.1.1.72
   D-Glyceraldehyde + H+ + NADPH → Glycerol + NADP+  (cytosol)
   Genes: WP_013138139.1
2. D-Glyceraldehyde dehydrogenase (GLYALDDr), EC 1.2.1.3
   D-Glyceraldehyde + H2O + NAD+ → (R)-Glycerate + 2 H+ + NADH  (cytosol)
   Genes: WP_013138967.1

Ubiquinone Biosynthesis
1. S-adenosylmethione:2-demthylmenaquinone methyltransferase (menaquinone 8) (AMMQT8)
   2-Demethylmenaquinone 8 + S-Adenosyl-L-methionine + H+ → S-Adenosyl-L-homocysteine + Menaquinol 8  (cytosol)
   Genes: WP_041407367.1

beta-Alanine metabolism
1. B alanine pyruvate aminotransferase (APATr), EC 2.6.1.18
   Beta-Alanine + Pyruvate ⇌ L-Alanine + Malonate semialdehyde  (cytosol)

Alternate Carbon and Nitrogen source, Amines and Polyamines Metabolism
1. Betaine-aldehyde dehydrogenase (BETALDHy), EC 1.2.1.8
   Betaine aldehyde + H2O + NADP+ → Glycine betaine + 2 H+ + NADPH  (cytosol)
   Genes: WP_013139366.1
2. CHOLINE-SULFATASE-RXN (CHOLSH), EC 3.1.6.6
   H2O + Choline sulfate → Choline + H+ + Sulfate  (cytosol)
   Genes: WP_013138815.1

Other Amino Acid Metabolism
1. Choline dehydrogenase (CHOLD), EC 1.1.1.1
   Choline + NAD+ → Betaine aldehyde + H+ + NADH  (cytosol)
   Genes: WP_013139368.1

Putative Transporters
1. Cyanate transport via proton symport (CYNTt2)
   Cyanate [extracellular space] + H+ [extracellular space] → Cyanate [cytosol] + H+ [cytosol]
   Genes: WP_013139716.1

Pyrimidine metabolism
1. DCTP deaminase (DCTPD2), EC 3.5.4.13
   CTP + H+ + H2O → Ammonium + UTP  (cytosol)
   Genes: WP_013138152.1
2. Nucleoside-triphosphatase (UTP) (NTP7), EC 3.6.1.5
   H2O + UTP → H+ + Phosphate + UDP  (cytosol)
   Genes: WP_049773275.1

Secondary transporters
1. 2-dehydro-3-deoxy-D-gluconate transport via proton symport, reversible (DDGLCNt2r)
   2-Dehydro-3-deoxy-D-gluconate [extracellular space] + H+ [extracellular space] ⇌ 2-Dehydro-3-deoxy-D-gluconate [cytosol] + H+ [cytosol]

Folate biosynthesis
1. Dihydroneopterin aldolase (DHNPA_1)
   Dihydroneopterin → Glycolaldehyde + 2 Amino 4 hydroxy 6 hydroxymethyl 7 8 dihydropteridine  (cytosol)

UTP/CTP de novo Synthesis
1. DHORD3, EC 1.3.3.1
   (S)-Dihydroorotate + Menaquinone 6 ⇌ Orotate + Menaquinol 6  (cytosol)
   Genes: WP_013138138.1

Riboflavin metabolism
1. GTP cyclohydrolase II (GTPCII)
   GTP + 3 H2O → Formate + 2 H+ + Diphosphate + 2 5 Diamino 6 hydroxy 4 5 phosphoribosylamino pyrimidine  (cytosol)
   Genes: WP_013139533.1
2. Diaminohydroxyphosphoribosylaminopyrimidine deaminase (DHPPDA)
   H+ + H2O + 2 5 Diamino 6 hydroxy 4 5 phosphoribosylamino pyrimidine → 5-Amino-6-(5'-phosphoribosylamino)uracil + Ammonium  (cytosol)
   Genes: WP_013139535.1

Lysine metabolism
1. D Lysine2 oxoglutarate aminotransferase (DLYSOXGAT)
   2-Oxoglutarate + D-Lysine ⇌ D-Glutamate + 6-Amino-2-oxohexanoate  (cytosol)
2. D Lysinepyruvate aminotransferase (DLYSPYRAT)
   Pyruvate + D-Lysine ⇌ D-Alanine + 6-Amino-2-oxohexanoate  (cytosol)

Valine, leucine and isoleucine degradation
1. 3-hydroxyacyl-CoA dehydratase (3-hydroxyisobutyryl-CoA) (mitochondria) (ECOAH12), EC 4.2.1.17
   H2O + 2-Methylprop-2-enoyl-CoA → (S)-3-Hydroxyisobutyryl-CoA  (cytosol)

Methane metabolism
1. Formate dehydrogenase (FDH), EC 1.2.1.2
   Formate + NAD+ → CO2 + NADH  (cytosol)
   Genes: WP_013138782.1 and WP_013138783.1

Photosynthesis
1. Ferredoxin---NADP+ reductase (FNOR), EC 1.18.1.2
   H+ + NADP+ + 2 Reduced ferredoxin ⇌ NADPH + 2 Oxidized ferredoxin  (cytosol)

One carbon pool by folate
1. Glycine cleavage complex (GCCb), EC 2.1.2.10
   5,6,7,8-Tetrahydrofolate + S Aminomethyldihydrolipoylprotein → 5,10-Methylenetetrahydrofolate + Ammonium + Dihydrolipolprotein  (cytosol)
   Genes: WP_013139002.1

Galactose metabolism
1. Beta-glucuronidase (tryptophanyl) (GLCAASE3)
   H2O + Tryptophanyl-beta-D-glucuronide → D-Glucuronate + H+ + L-Tryptophan  (cytosol)
2. Glucuronosyltransferase (tryptophanyl) (GLCURT)
   L-Tryptophan + UDP-D-glucuronate ⇌ UDP + Tryptophanyl-beta-D-glucuronide  (cytosol)

Glyoxylate and dicarboxylate metabolism
1. Glycolate oxidase (GLYCTO1), EC 1.1.3.15
   Glycolate + O2 → Glyoxylate + Hydrogen peroxide  (cytosol)
   Genes: WP_013137654.1
2. Glyoxylate oxidase (GLXO1)
   Glyoxylate + H2O + NAD+ → 2 H+ + NADH + Oxalate  (cytosol)
   Genes: WP_013138967.1

Calvin cycle/Pentose phosphate pathway
1. Glyoxalase I; Ni-dependent (GLYOX_1), EC 4.4.1.5
   (R)-S-Lactoylglutathione ⇌ Reduced glutathione + Methylglyoxal  (cytosol)

Glutathione metabolism
1. Glutathione peridoxase (GTHPi), EC 1.11.1.9
   2 Reduced glutathione + Hydrogen peroxide → Oxidized glutathione + 2 H2O  (cytosol)
   Genes: WP_013137137.1
2. Glutathione hydralase (periplasmic) (GTHRDH_syn), EC 3.4.19, 3.4.19.13
   Reduced glutathione + H2O → Cys-Gly + L-Glutamate  (cytosol)

Butanoate metabolism
1. HCO3 equilibration reaction (HCO3E), EC 4.2.1.1
   CO2 + H2O ⇌ H+ + Bicarbonate  (cytosol)
   Genes: WP_013137072.1 (can also be spontaneous)

Glycine, serine, alanine, and threonine metabolism
1. HSDx, EC 1.1.1.3
   L-Homoserine + NAD+ ⇌ L-Aspartate 4-semialdehyde + H+ + NADH  (cytosol)
   Genes: WP_013137620.1

Central Metabolism
1. Isobutyryl-CoA mutase (IBTMr), EC 5.4.99.13
   Butanoyl-CoA ⇌ Isobutyryl-CoA  (cytosol)
2. 3-oxoacid CoA-transferase (Succinyl-CoA: acetoacetate) (OCOAT1), EC 2.8.3.5
   Acetoacetate + Succinyl-CoA → Acetoacetyl-CoA + Succinate  (cytosol)
   Genes: WP_013138025.1

Citrate cycle (TCA cycle)
1. Isocitrate dehydrogenase (NAD) (ICDHx), EC 1.1.1.41
   Isocitrate + NAD+ ⇌ 2-Oxoglutarate + CO2 + NADH  (cytosol)
   Genes: WP_041407611.1

Channel-type facilitator
1. Potassium transport out via proton antiport (Kt3r)
   Potassium [cytosol] + H+ [extracellular space] → H+ [cytosol] + Potassium [extracellular space]
   Genes: WP_013137309.1 or WP_013137312.1 or WP_013137313.1 or WP_013137314.1
2. Nitrite transport, extracellular (NARK)
   Nitrite [cytosol] → Nitrite [extracellular space]
   Genes: WP_013139715.1

Respiratory chain
1. LDH D1 (LDH_D1)
   D-Lactate + Menaquinone 6 → Pyruvate + Menaquinol 6  (cytosol)

Starch and sucrose metabolism
1. Alpha glucosidase (MALT), EC 3.2.1.20
   H2O + Maltose → 2 D-Glucose  (cytosol)
   Genes: WP_041407041.1

Fructose and mannose metabolism
1. Mannose 1 phosphate guanylyltransferase (MAN1PT), EC 2.7.7.13
   GTP + H+ + D-Mannose 1-phosphate → GDP-D-mannose + Diphosphate  (cytosol)
   Genes: WP_013139556.1

Inositol phosphate metabolism
1. Myo Inositol 1 phosphate synthase (MI1PS), EC 5.5.1.4
   D-Glucose 6-phosphate → 1D-myo-Inositol 1-phosphate  (cytosol)
   Genes: WP_013137218.1

1 2 Propanediol Catabolism
1. Methylmalonate-semialdehyde dehydrogenase (propanol) (MMSAD2), EC 1.2.1.87
   CoA + NAD+ + Propanal ⇌ H+ + NADH + Propanoyl-CoA  (cytosol)
   Genes: WP_013137611.1

Inositol Metabolism
1. Methylmalonate-semialdehyde dehydrogenase (malonic semialdehyde) (MMSAD3), EC 1.2.1.27
   CoA + Malonate semialdehyde + NAD+ → Acetyl-CoA + CO2 + NADH  (cytosol)
   Genes: WP_013137611.1

Sugar Metabolism
1. MOTS
   Maltoheptaose → Maltooligosyltrehalose  (cytosol)
   Genes: WP_013138055.1
2. MOTH
   H2O + Maltooligosyltrehalose → Maltopentaose + Trehalose  (cytosol)
   Genes: WP_013138201.1

Nicotinate and nicotinamide metabolism
1. NAPRTase (NAPRT), EC 2.4.2.11
   H+ + Nicotinate + 5-Phospho-alpha-D-ribose 1-diphosphate → Nicotinate D-ribonucleotide + Diphosphate  (cytosol)
   Genes: WP_013138430.1

Other
1. Ammomnium proton dissociation (NH3c)
   H+ + Ammonia ⇌ Ammonium  (cytosol)
   Genes: none (spontaneous)

NAD Metabolism
1. Nicotinamide ribonucleotide phosphohydrolase (NMNHYD), EC 3.1.3.5
   H2O + NMN → Phosphate + N Ribosylnicotinamide C11H15N2O5  (cytosol)

Biomass and maintenance functions
1. Nucleoside-triphosphatase (ATP) (NTP1), EC 3.6.4.9
   ATP + H2O → ADP + H+ + Phosphate  (cytosol)
   Genes: WP_013138354.1 or WP_013139040.1 or WP_013139102.1
2. ATP maintenance requirement (ATPM), EC 3.6.1.15, 3.6.1.3, 3.6.1.5
   ATP + H2O → ADP + H+ + Phosphate  (cytosol)
   Genes: none (spontaneous)

Nitrite metabolism
1. NTRARz
   Nitrate + Reduced thioredoxin → H2O + Nitrite + Oxidized thioredoxin  (cytosol)
   Genes: WP_013138489.1

Amino Acid Metabolism
1. Pyridoxal-5-phosphate synthase (PLPS)
   Glyceraldehyde 3-phosphate + L-Glutamine + Alpha-D-Ribose 5-phosphate → L-Glutamate + H+ + 3 H2O + Phosphate + Pyridoxal 5'-phosphate  (cytosol)
   Genes: WP_013138362.1 and WP_013138714.1
2. Ornithine transacetylase (ORNTAC), EC 2.3.1.35
   N2-Acetyl-L-ornithine + L-Glutamate ⇌ N-Acetyl-L-glutamate + Ornithine  (cytosol)
   Genes: WP_013137909.1 or WP_041408059.1

Photorespiration/Glyoxylate Degredation
1. Oxalate decarboxylase (OXADC), EC 4.1.1.2
   H+ + Oxalate → CO2 + Formate  (cytosol)
   Genes: WP_013138932.1

Gluconeogenesis
1. Pyruvate dehydrogenase (lipoamide) (PDHa), EC 1.2.4.1
   H+ + Pyruvate + Lipoamide → CO2 + S-Acetyldihydrolipoamide  (cytosol)
   Genes: WP_013138239.1 or WP_013138893.1
2. Pyruvate dehydrogenase (dihydrolipoamide) reversible (PDHbr), EC 2.3.1.12
   CoA + S-Acetyldihydrolipoamide ⇌ Acetyl-CoA + Dihydrolipoamide  (cytosol)

Respiration
1. Polyphosphate kinase (PPK2r)
   ATP + Diphosphate → ADP + Inorganic triphosphate  (cytosol)
   Genes: WP_013137352.1 or WP_013137916.1
2. Polyphosphate kinase (PPKr)
   ATP + Phosphate → ADP + Diphosphate  (cytosol)
   Genes: WP_013137352.1

CoA Biosynthesis
1. 4'-Phosphopantothenate:L-cysteine ligase (PPNCL3), EC 6.3.2.5
   D-4'-Phosphopantothenate + ATP + L-Cysteine → N-((R)-4-Phosphopantothenoyl)-L-cysteine + AMP + H+ + Diphosphate  (cytosol)
   Genes: WP_013139194.1

Vitamin B6 metabolism
1. Pyridoxine oxidase (PYDXNO), EC 1.4.3.5
   O2 + Pyridoxine → Hydrogen peroxide + Pyridoxal  (cytosol)
   Genes: WP_041406801.1

Pyridoxine Metabolism
1. Pyridoxal oxidase (PYDXO), EC 1.4.3.5
   2 Hydrogen peroxide + Pyridoxamine → 2 H2O + Ammonium + 0.5 O2 + Pyridoxal  (cytosol)
   Genes: WP_041406801.1

Raffinose Metabolism
1. Raffinose hydrolyzing enzyme (RAFH), EC 3.2.1.26
   H2O + Raffinose → D-Fructose + Melibiose  (cytosol)
   Genes: WP_013138153.1

Alternate Carbon source
1. Raffinose hydrolase (RAFHpp), EC 3.2.1.26
   H2O + Raffinose → D-Fructose + Melibiose  (periplasm)
   Genes: WP_013138153.1

Amino acids and related molecules
1. 5 deoxyribos 5 ylhomocysteinase (RHCYS), EC 4.4.1.21
   H2O + S-Ribosyl-L-homocysteine → L-Homocysteine + D-Ribose  (cytosol)
2. Tryptophanase  L cysteine (TRPAS1), EC 4.4.1.1, 4.4.1.28, 4.4.1.8
   L-Cysteine + H2O → H+ + Hydrogen sulfide + Ammonium + Pyruvate  (cytosol)
   Genes: WP_013138940.1

Nucleotides
1. Sulfate adenylyltransferase (SADT), EC 2.7.7.4
   ATP + H+ + Sulfate → Adenosine 5'-phosphosulfate + Diphosphate  (cytosol)
   Genes: WP_013139567.1 and WP_013139568.1

Cofactor Metabolism
1. SHCHCS
   Isochorismate + Succinic semialdehyde → 2-Succinyl-6-hydroxy-2,4-cyclohexadiene-1-carboxylate + Pyruvate  (cytosol)
   Genes: WP_013137544.1
2. SHCHF2
   Fe2+ + Sirohydrochlorin 2 → 2 H+ + Siroheme  (cytosol)
   Genes: WP_013138776.1

Alanine, aspartate and glutamate metabolism
1. Serine-pyruvate aminotransferase (SPTc), EC 2.6.1.51
   Pyruvate + L-Serine ⇌ L-Alanine + Hydroxypyruvate  (cytosol)

SUC transport
1. Sucrose transport in via ABC transport (SUCRabc)
   ATP [cytosol] + H2O [cytosol] + Sucrose [extracellular space] → ADP [cytosol] + H+ [cytosol] + Phosphate [cytosol] + Sucrose [cytosol]

Cofactor and Prosthetic Group Metabolism
1. Hydrogen peroxide reductase (thioredoxin) (THIORDXi), EC 1.11.1.16
   Hydrogen peroxide + Reduced thioredoxin → 2 H2O + Oxidized thioredoxin  (cytosol)
   Genes: WP_013137137.1 or (WP_013136964.1 and WP_013137698.1) or (WP_013137698.1 and WP_013138742.1)

Tryptophan metabolism
1. Tryptophan transaminase (TRPTA), EC 2.6.1.27
   2-Oxoglutarate + L-Tryptophan ⇌ L-Glutamate + Indolepyruvate  (cytosol)
   Genes: WP_013138049.1 or WP_013138543.1

UREA CYCLE
1. Urease (UREA), EC 3.5.1.5
   2 H+ + H2O + Urea → CO2 + 2 Ammonium  (cytosol)
   Genes: WP_013138691.1 and WP_013138692.1 and WP_013138693.1

Nucleotides and nucleic acids
1. Uricase (URIC), EC 1.7.3.3
   2 H2O + O2 + Urate → Allantoin + CO2 + Hydrogen peroxide  (cytosol)
   Genes: WP_013139937.1